Vesicle trafficking > post-Golgi trafficking > vesicle tethering > HOPS/CORVET tethering complexes > component VPS11
Zostera marina, MapMan bin assignment (PLAZA 5.0)

Identifier: 22.3.4.9.1
Parent bin: Vesicle trafficking > post-Golgi trafficking > vesicle tethering > HOPS/CORVET tethering complexes

Genes assigned to this bin (1):
- Zosma05g02070
